TCA cycle, glyoxylate bypass in Cruoricaptor ignavus M1214

Genome GCF_014961145.1 (Bacteroidota); 2 of 2 orthologous groups present.

- AceA, Isocitrate lyase (COG2224; EC 4.1.3.1): IMZ16_RS08805 (WP_193439728.1, 428 aa)
- AceB, Malate synthase (COG2225; EC 2.3.3.9): IMZ16_RS08810 (WP_193439729.1, 522 aa)
